Selenocompound metabolism - Deinococcus deserti
KEGG pathway ddr00450
Organism: Deinococcus deserti (Prokaryotes > Bacteria > Deinococcota > Deinococcus)
Derived from the reference map by orthology, which does not show that the pathway is active here.
Class: Metabolism > Metabolism of other amino acids

## Reactions
* Selenate => Adenylyl selenate. ATP + Selenate <=> Diphosphate + Adenylyl selenate (R04929, EC 2.7.7.4). Catalysed by sulfate adenylyltransferase: Deide_13930.
* L-Selenocystathionine => Selenohomocysteine. L-Selenocystathionine + H2O <=> Selenohomocysteine + Ammonia + Pyruvate (R04941, EC 4.4.1.13). Catalysed by cysteine-S-conjugate beta-lyase: Deide_12920.
* Selenohomocysteine => L-Selenomethionine. Selenohomocysteine + 5-Methyltetrahydropteroyltri-L-glutamate <=> L-Selenomethionine + Tetrahydropteroyltri-L-glutamate (R09365, EC 2.1.1.13). Catalysed by 5-methyltetrahydrofolate--homocysteine methyltransferase: Deide_11120.
* L-Selenomethionine => Methaneselenol. L-Selenomethionine + H2O <=> Methaneselenol + Ammonia + 2-Oxobutanoate (R04770, EC 4.4.1.11). Catalysed by methionine-gamma-lyase: Deide_21530.
* L-Selenomethionine => Selenomethionyl-tRNA(Met). ATP + L-Selenomethionine + tRNA(Met) <=> AMP + Diphosphate + Selenomethionyl-tRNA(Met) (R04773, EC 6.1.1.10). Catalysed by methionyl-tRNA synthetase: Deide_09380.
* Selenite => Hydrogen selenide. Hydrogen selenide + 3 NADP+ + 3 H2O <=> Selenite + 3 NADPH + 5 H+ (R03596, EC 1.8.1.9). Catalysed by thioredoxin reductase (NADPH): trxB (Deide_05800).
* Methylselenic acid => Methaneselenol. 2 NADPH + 2 H+ + Methylselenic acid <=> 2 NADP+ + 2 H2O + Methaneselenol (R09372, EC 1.8.1.9). Catalysed by thioredoxin reductase (NADPH): trxB.
